MapMan bin: Coenzyme metabolism > thiamine pyrophosphate biosynthesis > hydroxymethylpyrimidine diphosphate biosynthesis
Species: Cucumis sativus L.
Database: MapMan bin assignment (PLAZA 5.0)
Identifier: 7.2.1
Parent bin: Coenzyme metabolism > thiamine pyrophosphate biosynthesis
Child terms with annotated genes: Coenzyme metabolism > thiamine pyrophosphate biosynthesis > hydroxymethylpyrimidine diphosphate biosynthesis > hydroxymethylpyrimidine phosphate synthase (ThiC) (1); Coenzyme metabolism > thiamine pyrophosphate biosynthesis > hydroxymethylpyrimidine diphosphate biosynthesis > bifunctional hydroxymethylpyrimidine kinase and thiamine-phosphate diphosphorylase (Th1) (3); Coenzyme metabolism > thiamine pyrophosphate biosynthesis > hydroxymethylpyrimidine diphosphate biosynthesis > thiamine monophosphate phosphatase (Th2) (1)

Coenzyme metabolism > thiamine pyrophosphate biosynthesis > hydroxymethylpyrimidine diphosphate biosynthesis > hydroxymethylpyrimidine phosphate synthase (ThiC) (1):
CsaV3_1G036050

Coenzyme metabolism > thiamine pyrophosphate biosynthesis > hydroxymethylpyrimidine diphosphate biosynthesis > bifunctional hydroxymethylpyrimidine kinase and thiamine-phosphate diphosphorylase (Th1) (3):
- CsaV3_5G012700
- CsaV3_5G012690
- CsaV3_5G012850

Coenzyme metabolism > thiamine pyrophosphate biosynthesis > hydroxymethylpyrimidine diphosphate biosynthesis > thiamine monophosphate phosphatase (Th2) (1):
CsaV3_1G045030
